A KEGG organism pathway
Organism: Pseudomonas marginalis (Prokaryotes > Bacteria > other Gammaproteobacteria > Pseudomonas)
The steps and any description are KEGG's general ones. This genome's genes are matched to them by orthology.
Only part of this genome's gene assignments is listed here.

[Genes]
* pnp (U0037_26335): polyribonucleotide nucleotidyltransferase [K00962; EC 2.7.7.8]
* ruvC (U0037_24605): crossover junction endodeoxyribonuclease RuvC [K01159; EC 3.1.21.10]
* dnaB (U0037_02685): replicative DNA helicase [K02314; EC 5.6.2.3]
* dnaG (U0037_28105): DNA primase [K02316; EC 2.7.7.101]
* polA (U0037_00395): DNA polymerase I [K02335; EC 2.7.7.7]
* dnaE (U0037_06420): DNA polymerase III subunit alpha [K02337; EC 2.7.7.7]
* dnaN (U0037_00010): DNA polymerase III subunit beta [K02338; EC 2.7.7.7]
* holA (U0037_27170): DNA polymerase III subunit delta [K02340; EC 2.7.7.7]
* dnaX (U0037_22925): DNA polymerase III subunit gamma/tau [K02343; EC 2.7.7.7]
* U0037_17565: AAA family ATPase [K03546]
* ruvB (U0037_24595): holliday junction DNA helicase RuvB [K03551; EC 5.6.2.4]
* recA (U0037_05960): recombination protein RecA [K03553]
* recX (U0037_05965): regulatory protein [K03565]
* recD (U0037_26130): exodeoxyribonuclease V alpha subunit [K03581; EC 3.1.11.5]
* recB (U0037_26135): exodeoxyribonuclease V beta subunit [K03582; EC 3.1.11.5]
* recC (U0037_26140): exodeoxyribonuclease V gamma subunit [K03583; EC 3.1.11.5]
* recO (U0037_05335): DNA repair protein RecO (recombination protein O) [K03584]
* recF (U0037_00015): DNA replication and repair protein RecF [K03629]
* recN (U0037_26455): DNA repair protein RecN (Recombination protein N) [K03631]
* recG (U0037_30155): ATP-dependent DNA helicase RecG [K03655; EC 5.6.2.4]
* uvrD (U0037_30510): ATP-dependent DNA helicase UvrD/PcrA/SRS2 [K03657; EC 5.6.2.4]
* recJ (U0037_25030): single-stranded-DNA-specific exonuclease [K07462; EC 3.1.-.-]

The pathway described above: Homologous recombination - Pseudomonas marginalis
KEGG pathway pmab03440
Class: Genetic Information Processing > Replication and repair
